One subsystem of Gut microbiome atlas model msp_0326, a genome-scale metabolic model of unclassified Alistipes (metagenomic species pangenome msp_0326): 16 reactions.
The model file names no subsystems; reactions are grouped by the subsystem or pathway that their identifiers have in BiGG, VMH, KEGG or MetaCyc, so a group may be only a fragment of its pathway.

- H2O + Acetyl-CoA + 2-Oxoglutarate => CoA + H+ + Homocitrate in the cytosol. 2-Hydroxybutane-1,2,4-tricarboxylate 2-oxoglutarate-lyase (EC 2.3.3.14, 4.1.3.21), no gene assigned.
- 2-Oxoglutarate + L-2-Aminoadipate <=> L-Glutamate + 2-Oxoadipate in the cytosol. L-2-Aminoadipate:2-oxoglutarate aminotransferase (EC 2.6.1.39), no gene assigned.
- 2-Oxoglutarate + N-acetyl-LL-2,6-diaminopimelate <=> L-Glutamate + L-2-Acetamido-6-oxopimelate in the cytosol. Acetyl-L,L-diaminopimelate aminotransferase (EC 2.6.1.-), no gene assigned.
- 2-Oxoglutarate + N-Succinyl-L-2,6-diaminopimelate <=> L-Glutamate + N-Succinyl-L-2-amino-6-oxopimelate in the cytosol. N-Succinyl-L-2,6-diaminoheptanedioate:2-ocoglytarate (EC 2.6.1.17), no gene assigned.
- CoA + N-Succinyl-L-2-amino-6-oxopimelate => H2O + Succinyl-CoA + tetrahydrodipicolinate in the cytosol. Succinyl-CoA:2,3,4,5-tetrahydropyridine-2,6-dicarboxylate (EC 2.3.1.117), no gene assigned.
- NAD + tetrahydrodipicolinate <=> NADH + H+ + Dihydrodipicolinate in the cytosol. 2,3,4,5-Tetrahydrodipicolinate:NAD+ oxidoreductase (EC 1.3.1.26), no gene assigned.
- NADP + tetrahydrodipicolinate <=> NADPH + H+ + Dihydrodipicolinate in the cytosol. 2,3,4,5-Tetrahydrodipicolinate:NADP+ oxidoreductase (EC 1.3.1.26), no gene assigned.
- H2O + Acetyl-CoA + tetrahydrodipicolinate <=> CoA + L-2-Acetamido-6-oxopimelate in the cytosol. Acetyl-CoA:L-2,3,4,5-tetrahydrodipicolinate N2-acetyltransferase (EC 2.3.1.89), no gene assigned.
- H2O + N-acetyl-LL-2,6-diaminopimelate => Acetate + LL-2,6-Diaminopimelate in the cytosol. N6-Acetyl-LL-2,6-diaminoheptanedioate amidohydrolase (EC 3.5.1.47), no gene assigned.
- H2O + N-Succinyl-L-2,6-diaminopimelate <=> Succinate + LL-2,6-Diaminopimelate in the cytosol. N-Succinyl-LL-2,6-diaminoheptanedioate amidohydrolase (EC 3.5.1.18), no gene assigned.
- LL-2,6-Diaminopimelate <=> meso-2,6-Diaminopimelate in the cytosol. LL-2,6-Diaminoheptanedioate 2-epimerase (EC 5.1.1.7), no gene assigned.
- H+ + meso-2,6-Diaminopimelate => CO2 + L-Lysine in the cytosol. meso-2,6-Diaminoheptanedioate carboxy-lyase (EC 4.1.1.20), no gene assigned.
- NADH + 2-Oxoglutarate + L-Lysine + H+ => H2O + NAD + Saccharopine in the cytosol. N6-(L-1,3-Dicarboxypropyl)-L-lysine:NAD+ oxidoreductase (EC 1.5.1.7), no gene assigned.
- ATP + meso-2,6-Diaminopimelate + UDP-N-acetylmuramoyl-L-alanyl-D-glutamate => ADP + Phosphate + H+ + UDP-N-acetylmuramoyl-L-alanyl-D-gamma-glutamyl-meso-2-6-diaminopimelate in the cytosol. UDP-N-acetylmuramoyl-L-alanyl-D-glutamate:meso-2,6- (EC 6.3.2.13), no gene assigned.
- ATP + Ala-Ala + UDP-N-acetylmuramoyl-L-alanyl-D-gamma-glutamyl-meso-2-6-diaminopimelate => ADP + Phosphate + H+ + UDP-N-acetylmuramoyl-L-alanyl-D-glutamyl-6-carboxy-L-lysyl-D-alanyl- D-alanine in the cytosol. UDP-N-acetylmuramoyl-L-alanyl-D-glutamyl-meso-2,6- (EC 6.3.2.10, 6.3.2.15), no gene assigned.
- 2-Oxoglutarate + LL-2,6-Diaminopimelate => H2O + L-Glutamate + H+ + tetrahydrodipicolinate in the cytosol. LL-2,6-diaminoheptanedioate:2-oxoglutarate aminotransferase (EC 2.6.1.83), no gene assigned.

Subsystem: Lysine biosynthesis